D-glycero-D-manno-heptose 7-phosphate biosynthesis in Desulfovibrio litoralis DSM 11393

Class: Carbohydrate biosynthesis. Proteins placed by automatic annotation (unreviewed entries).

Sub-pathway: D-glycero-alpha-D-manno-heptose 7-phosphate and D-glycero-beta-D-manno-heptose 7-phosphate from sedoheptulose 7-phosphate
Step 1 of 1: D-sedoheptulose-7-phosphate isomerase (EC 5.3.1.28). Genes: gmhA (SAMN02745728_01567, A0A1M7T5K1)
  2 D-sedoheptulose 7-phosphate = D-glycero-alpha-D-manno-heptose 7-phosphate + D-glycero-beta-D-manno-heptose 7-phosphate [RHEA:27489]
